Carbohydrate-active enzymes of one genome, by CAZy family (locus or protein name [GenBank protein]).
Glycoside Hydrolases (GH) in 61 proteins; GlycosylTransferases (GT) in 46 proteins; Polysaccharide Lyases (PL) in 1 proteins; Carbohydrate Esterases (CE) in 5 proteins; Carbohydrate-Binding Modules (CBM) in 12 proteins

GH1 (8): HJX24_07860 [QJO88129.1]; HJX24_04650 [QJO87535.1]; HJX24_16825 (AscB) [QJO89761.1]; HJX24_05600 [QJO87718.1]; HJX24_18110 [QJO89998.1]; HJX24_13545 [QJO89178.1]; HJX24_05515 [QJO87701.1]; HJX24_03980 [QJO87420.1]
GH2 (1): HJX24_11640 [QJO88827.1]
GH3 (2): HJX24_09175 (NagZ) [QJO88373.1]; HJX24_16785 (BglX) [QJO89754.1]
GH4 (7): HJX24_23445 [QJO90969.1]; HJX24_09870 [QJO88502.1]; HJX24_00105 [QJO86704.1]; HJX24_12065 [QJO88906.1]; HJX24_22710 [QJO90834.1]; HJX24_00480 [QJO86770.1]; HJX24_10255 [QJO88574.1]
GH5+CBM35 (1): HJX24_05510 [QJO87700.1]
GH8 (2): HJX24_01140 [QJO86895.1]; HJX24_01180 (BcsZ) [QJO86902.1]
GH13 (4): HJX24_12875 [QJO89053.1]; HJX24_22700 (TreC) [QJO90832.1]; HJX24_15965 (AmyA) [QJO89607.1]; HJX24_00895 [QJO86848.1]
GH18 (1): HJX24_09700 [QJO88468.1]
GH23 (5): HJX24_23760 [QJO91030.1]; HJX24_18515 (MltF) [QJO90075.1]; HJX24_03620 (MltC) [QJO87354.1]; HJX24_21630 (SltY) [QJO90644.1]; HJX24_15345 (EmtA) [QJO89496.1]
GH23+CBM50+CBM50 (1): HJX24_20430 (MltD) [QJO90428.1]
GH24 (1): HJX24_10695 [QJO88653.1]
GH31 (2): HJX24_00470 (YicI) [QJO86768.1]; HJX24_07885 [QJO88134.1]
GH32 (2): HJX24_06065 [QJO87807.1]; HJX24_04590 [QJO91373.1]
GH36 (1): HJX24_24995 [QJO91246.1]
GH37 (2): HJX24_15335 [QJO89494.1]; HJX24_01245 (TreF) [QJO86913.1]
GH42 (2): HJX24_22905 [QJO90873.1]; HJX24_19310 [QJO90214.1]
GH43 (1): HJX24_21020 [QJO90527.1]
GH43+CBM91 (1): HJX24_22330 [QJO90769.1]
GH53 (1): HJX24_19315 [QJO90215.1]
GH77 (1): HJX24_01665 (MalQ) [QJO86993.1]
GH78 (1): HJX24_13145 [QJO89102.1]
GH102 (1): HJX24_05010 (MltA) [QJO87603.1]
GH103 (1): HJX24_19225 (MltB) [QJO90197.1]
GH105 (1): HJX24_15800 [QJO89581.1]
GH186 (2): HJX24_08960 (MdoG) [QJO88336.1]; HJX24_13450 [QJO89159.1]
GHnc (4): HJX24_00900 [QJO86849.1]; HJX24_10200 [QJO88563.1]; HJX24_27050 [QJO91843.1]; HJX24_09130 (YceG) [QJO88365.1]
GT1 (1): HJX24_25980 (IroB) [QJO91665.1]
GT2 (10): HJX24_23385 (PgaC) [QJO90957.1]; HJX24_08965 (MdoH) [QJO88337.1]; HJX24_16370 [QJO89674.1]; HJX24_01120 (BcsA) [QJO86891.1]; HJX24_00710 [QJO86814.1]; HJX24_01360 (ArnC) [QJO86936.1]; HJX24_16380 [QJO89676.1]; HJX24_01170 (BcsA) [QJO91338.1]; HJX24_00700 [QJO86812.1]; HJX24_00775 [QJO86827.1]
GT4 (6): HJX24_16375 [QJO89675.1]; HJX24_00715 [QJO86815.1]; HJX24_16475 [QJO89695.1]; HJX24_00720 [QJO86816.1]; HJX24_08615 [QJO88274.1]; HJX24_16470 [QJO89694.1]
GT4+GT2 (1): HJX24_22350 [QJO90772.1]
GT5 (1): HJX24_01615 (GlgA) [QJO86984.1]
GT9 (5): HJX24_00750 (RfaC) [QJO86822.1]; HJX24_00725 (RfaQ) [QJO86817.1]; HJX24_09595 [QJO91420.1]; HJX24_00755 (RfaF) [QJO86823.1]; HJX24_00735 [QJO86819.1]
GT19 (1): HJX24_20585 (LpxB) [QJO90451.1]
GT20 (1): HJX24_15815 (OtsA) [QJO89584.1]
GT26 (1): HJX24_24530 (RffM) [QJO91162.1]
GT28 (1): HJX24_21120 (MurG) [QJO90546.1]
GT30 (1): HJX24_00705 (WaaA) [QJO86813.1]
GT35 (2): HJX24_01660 (MalP) [QJO86992.1]; HJX24_01620 (GlgP) [QJO86985.1]
GT51 (4): HJX24_02500 (MtgA) [QJO87152.1]; HJX24_20740 (MrcB) [QJO90480.1]; HJX24_18350 (PbpC) [QJO90044.1]; HJX24_01760 (MrcA) [QJO87012.1]
GT56 (1): HJX24_24540 [QJO91164.1]
GT73 (1): HJX24_00745 [QJO86821.1]
GT83 (1): HJX24_01375 (ArnT) [QJO86939.1]
GT111+GT8 (1): HJX24_16390 [QJO89678.1]
GT119 (2): HJX24_21125 (FtsW) [QJO90547.1]; HJX24_06915 (MrdB) [QJO87969.1]
GT120 (1): HJX24_24535 (WzyE) [QJO91163.1]
GT121 (1): HJX24_00740 [QJO86820.1]
GTnc (1): HJX24_16465 [QJO89693.1]
PL22 (1): HJX24_04555 [QJO87519.1]
CE4 (1): HJX24_12620 (PuuE) [QJO89007.1]
CE4+GH153 (1): HJX24_23380 (PgaB) [QJO90956.1]
CE8 (1): HJX24_07550 [QJO88068.1]
CE9 (1): HJX24_07075 (NagA) [QJO87991.1]
CE11 (1): HJX24_21090 (LpxC) [QJO90540.1]
CBM34+GH13 (1): HJX24_19765 (MalZ) [QJO90303.1]
CBM41+CBM48+GH13 (1): HJX24_20760 (PulA) [QJO90483.1]
CBM48+GH13 (2): HJX24_01600 (GlgB) [QJO86981.1]; HJX24_01605 (GlgX) [QJO86982.1]
CBM50 (4): HJX24_15710 (MepM) [QJO89563.1]; HJX24_04060 [QJO87434.1]; HJX24_05335 (NlpD) [QJO87665.1]; HJX24_12270 (LysM) [QJO88942.1]

Name of this entry: Klebsiella pneumoniae D16KP0122.